Staphyloxanthin biosynthesis in Psychroflexus gondwanensis ACAM 44

Class: Carotenoid biosynthesis. Proteins placed by automatic annotation (unreviewed entries).

Other members. Genes: pgond44_01280 (N1WZV6)
